Cell cycle organisation > organelle division > plastid division > peptidoglycan system
Olea europaea, MapMan bin assignment (PLAZA 5.0)

Identifier: 13.6.1.8
Parent bin: Cell cycle organisation > organelle division > plastid division
Child terms with annotated genes: Cell cycle organisation > organelle division > plastid division > peptidoglycan system > UDP-N-acetylmuramic acid formation (1); Cell cycle organisation > organelle division > plastid division > peptidoglycan system > UDP-N-acetylmuramic acid pentapeptide formation (6); Cell cycle organisation > organelle division > plastid division > peptidoglycan system > GlcNAc:UDP-N-acetylmuramic acid pentapeptide-PP-undecaprenol formation (2)

Cell cycle organisation > organelle division > plastid division > peptidoglycan system > UDP-N-acetylmuramic acid formation (1):
- Oeu008425.1

Cell cycle organisation > organelle division > plastid division > peptidoglycan system > UDP-N-acetylmuramic acid pentapeptide formation (6):
Oeu007749.1, Oeu027874.1, Oeu027929.1, Oeu064085.1, Oeu023744.1, Oeu063688.1

Cell cycle organisation > organelle division > plastid division > peptidoglycan system > GlcNAc:UDP-N-acetylmuramic acid pentapeptide-PP-undecaprenol formation (2):
Oeu052380.1 Oeu017513.1
